A KEGG organism pathway
Organism: Acinetobacter soli (Prokaryotes > Bacteria > other Gammaproteobacteria > Acinetobacter)
Genes are placed on KEGG's reference pathway by orthology. The organism may not use every step.

[Reactions]
- 3-Oxo-OPC8-CoA => OPC6-CoA. OPC6-CoA + Acetyl-CoA <=> CoA + 3-Oxo-OPC8-CoA (R07891, EC 2.3.1.16). Catalysed by acetyl-CoA acyltransferase: fadA (BEN76_14770).
- 3-Oxo-OPC6-CoA => OPC4-CoA. OPC4-CoA + Acetyl-CoA <=> CoA + 3-Oxo-OPC6-CoA (R07895, EC 2.3.1.16). Catalysed by acetyl-CoA acyltransferase: fadA.
- 3-Oxo-OPC4-CoA => (+)-7-Isojasmonic acid CoA. (+)-7-Isojasmonic acid CoA + Acetyl-CoA <=> CoA + 3-Oxo-OPC4-CoA (R07899, EC 2.3.1.16). Catalysed by acetyl-CoA acyltransferase: fadA.
- Phosphatidylcholine => (9Z,12Z,15Z)-Octadecatrienoic acid. Phosphatidylcholine + H2O <=> 1-Acyl-sn-glycero-3-phosphocholine + (9Z,12Z,15Z)-Octadecatrienoic acid (R07859, EC 3.1.1.4). Catalysed by phospholipase A1/A2: BEN76_07165.
- Phosphatidylcholine => (9Z,12Z,15Z)-Octadecatrienoic acid. Phosphatidylcholine + H2O <=> 2-Acyl-sn-glycero-3-phosphocholine + (9Z,12Z,15Z)-Octadecatrienoic acid (R07860, EC 3.1.1.32). Catalysed by phospholipase A1/A2: BEN76_07165.

The pathway described above: alpha-Linolenic acid metabolism - Acinetobacter soli
KEGG pathway asol00592
Class: Metabolism > Lipid metabolism
